UMP biosynthesis via salvage pathway in Agrilus planipennis

Class: Pyrimidine metabolism. Proteins placed by automatic annotation (unreviewed entries).

Sub-pathway: UMP from uridine
Step 1 of 1: uridine/cytidine kinase (EC 2.7.1.48). Genes: LOC108735751 (A0A1W4WHI3), LOC108744691 (A0A1W4XJC2)
  uridine + ATP = UMP + ADP + H(+) [RHEA:16825]
  cytidine + ATP = CMP + ADP + H(+) [RHEA:24674]
Step 1 of 1: uridine/cytidine kinase (EC 2.7.1.48). Genes: LOC108735751 (A0A1W4WTC2)
  cytidine + ATP = CMP + ADP + H(+) [RHEA:24674]
  uridine + ATP = UMP + ADP + H(+) [RHEA:16825]
